One subsystem of Gut microbiome atlas model msp_1375, a genome-scale metabolic model of unclassified Dialister (metagenomic species pangenome msp_1375): 4 reactions.
The model file names no subsystems; reactions are grouped by the subsystem or pathway that their identifiers have in BiGG, VMH, KEGG or MetaCyc, so a group may be only a fragment of its pathway.

reaction | equation | compartment | EC | gene rule | PMID
1,3,4,6-Tetrachloro-1,4-cyclohexadiene chlorohydrolase | H2O + 1,3,4,6-Tetrachloro-1,4-cyclohexadiene ⇌ H+ + Cl- + 2,4,5-Trichloro-2,5-cyclohexadiene-1-ol | cytosol | 3.8.1.5 | - | -
rxn03671 | H2O + 2,4,5-Trichloro-2,5-cyclohexadiene-1-ol ⇌ H+ + Cl- + 2,5-Dichloro-2,5-cyclohexadiene-1,4-diol | cytosol | 3.8.1.5 | - | -
beta-hexachlorocyclohexane halidohydrolase | H2O + beta-BHC ⇌ H+ + Cl- + beta-2,3,4,5,6-Pentachlorocyclohexanol | cytosol | 3.8.1.5 | - | -
beta-2,3,4,5,6-Pentachlorocyclohexanol halidohydrolase | H2O + beta-2,3,4,5,6-Pentachlorocyclohexanol ⇌ H+ + Cl- + beta-2,3,5,6-Tetrachloro-1,4-cyclohexanediol | cytosol | 3.8.1.5 | - | -

Subsystem: Chlorocyclohexane and chlorobenzene degradation